Taurine and hypotaurine metabolism - Aneurinibacillus soli
KEGG pathway asoc00430
Organism: Aneurinibacillus soli (Prokaryotes > Bacteria > Bacilli > Aneurinibacillus)
Genes are placed on KEGG's reference pathway by orthology. The organism may not use every step.
Class: Metabolism > Metabolism of other amino acids

Reactions
  Acetyl phosphate <=> Acetate. ATP + Acetate <=> ADP + Acetyl phosphate (R00315, EC 2.7.2.1). Catalysed by acetate kinase: ackA (CB4_02173).
  L-Glutamate => 2-Oxoglutarate. L-Glutamate + NAD+ + H2O <=> 2-Oxoglutarate + Ammonia + NADH + H+ (R00243, EC 1.4.1.2). Catalysed by glutamate dehydrogenase: rocG (CB4_00048), gudB (CB4_03102).
  L-Alanine <=> Pyruvate. L-Alanine + NAD+ + H2O <=> Pyruvate + Ammonia + NADH + H+ (R00396, EC 1.4.1.1). Catalysed by alanine dehydrogenase: ald (CB4_00825).
